Pentose and glucuronate interconversions - Xanthomonas axonopodis Xac29-1
KEGG pathway xao00040
Organism: Xanthomonas axonopodis Xac29-1 (Prokaryotes > Bacteria > other Gammaproteobacteria > Xanthomonas)
Genes are placed on KEGG's reference pathway by orthology. The organism may not use every step.
Only part of this genome's gene assignments is listed here.
Class: Metabolism > Carbohydrate metabolism

[Glucuronate degradation, glucuronate => pyruvate + glyceraldehyde-3P (module M00061, complete in this genome)]
(1) D-Glucuronate <=> D-Fructuronate (R01482, EC 5.3.1.12). Catalysed by glucuronate isomerase: XAC29_21445.
(2) D-Fructuronate <=> D-Mannonate. D-Mannonate + NAD+ <=> D-Fructuronate + NADH + H+ (R02454, EC 1.1.1.57). Catalysed by fructuronate reductase: XAC29_21350.
(3) D-Mannonate <=> 2-Dehydro-3-deoxy-D-gluconate. D-Mannonate <=> 2-Dehydro-3-deoxy-D-gluconate + H2O (R05606, EC 4.2.1.8). Catalysed by mannonate dehydratase: XAC29_21335.
(4) 2-Dehydro-3-deoxy-D-gluconate <=> 2-Dehydro-3-deoxy-6-phospho-D-gluconate. ATP + 2-Dehydro-3-deoxy-D-gluconate <=> ADP + 2-Dehydro-3-deoxy-6-phospho-D-gluconate (R01541, EC 2.7.1.45). Catalysed by 2-dehydro-3-deoxygluconokinase: XAC29_00720.
(5) 2-Dehydro-3-deoxy-6-phospho-D-gluconate <=> Pyruvate + D-Glyceraldehyde 3-phosphate. 2-Dehydro-3-deoxy-6-phospho-D-gluconate <=> D-Glyceraldehyde 3-phosphate + Pyruvate (R05605, EC 4.1.2.14). Catalysed by 2-dehydro-3-deoxyphosphogluconate aldolase / (4S)-4-hydroxy-2-oxoglutarate aldolase: XAC29_10450.

[Further reactions]
UDP-glucose <=> UDP-glucuronate. UDP-glucose + H2O + 2 NAD+ <=> UDP-glucuronate + 2 NADH + 2 H+ (R00286, EC 1.1.1.22). Catalysed by UDPglucose 6-dehydrogenase: XAC29_07825, XAC29_18230.
D-Xylulose <=> D-Xylulose 5-phosphate. ATP + D-Xylulose <=> ADP + D-Xylulose 5-phosphate (R01639, EC 2.7.1.17). Catalysed by xylulokinase: XAC29_08930, XAC29_21410.
Pectate => Digalacturonate. Pectate + H2O <=> Digalacturonate + Pectate (R02360, EC 3.2.1.15). Catalysed by polygalacturonase: XAC29_03355, XAC29_12030.
D-Glucose 1-phosphate => UDP-glucose. UTP + D-Glucose 1-phosphate <=> Diphosphate + UDP-glucose (R00289, EC 2.7.7.9). Catalysed by UTP--glucose-1-phosphate uridylyltransferase: XAC29_11625.
D-Galacturonate <=> D-Tagaturonate (R01983, EC 5.3.1.12). Catalysed by glucuronate isomerase: XAC29_21445.
2,5-Dioxopentanoate => 2-Oxoglutarate. 2,5-Dioxopentanoate + NADP+ + H2O <=> 2-Oxoglutarate + NADPH + H+ (R00264, EC 1.2.1.26). Catalysed by 2,5-dioxopentanoate dehydrogenase: XAC29_12965.
D-Xylose <=> D-Xylulose (R01432, EC 5.3.1.5). Catalysed by xylose isomerase: XAC29_08935, XAC29_21310.
Pectate => D-Galacturonate. Pectate + H2O <=> D-Galacturonate + Pectate (R01982, EC 3.2.1.15). Catalysed by polygalacturonase: XAC29_03355, XAC29_12030.
Pectate => 4-(4-Deoxy-alpha-D-gluc-4-enuronosyl)-D-galacturonate. Pectate <=> 4-(4-Deoxy-alpha-D-gluc-4-enuronosyl)-D-galacturonate + Pectate (R02361, EC 4.2.2.2). Catalysed by pectate lyase: XAC29_12025, XAC29_15180, XAC29_18135.
5-Dehydro-4-deoxy-D-glucuronate <=> (4S)-4,6-Dihydroxy-2,5-dioxohexanoate (R04383, EC 5.3.1.17). Catalysed by 4-deoxy-L-threo-5-hexosulose-uronate ketol-isomerase: XAC29_00860.
2-Dehydro-3-deoxy-D-gluconate <=> (4S)-4,6-Dihydroxy-2,5-dioxohexanoate. 2-Dehydro-3-deoxy-D-gluconate + NAD+ <=> (4S)-4,6-Dihydroxy-2,5-dioxohexanoate + NADH + H+ (R01542, EC 1.1.1.127). Catalysed by 2-dehydro-3-deoxy-D-gluconate 5-dehydrogenase: XAC29_00865.
D-Ribulose 5-phosphate <=> D-Xylulose 5-phosphate (R01529, EC 5.1.3.1). Catalysed by ribulose-phosphate 3-epimerase: XAC29_02420.
D-Ribulose 1-phosphate <=> Glycerone phosphate + Glycolaldehyde (R12696, EC 4.1.2.17). Catalysed by L-fuculose-phosphate aldolase: XAC29_21405.

[Modules complete in this genome]
Glucuronate degradation, glucuronate => pyruvate + glyceraldehyde-3P (M00061)
